(R)-mevalonate biosynthesis in Diacronema lutheri

Class: Metabolic intermediate biosynthesis. Proteins placed by automatic annotation (unreviewed entries).

Sub-pathway: (R)-mevalonate from acetyl-CoA
Step 2 of 3: hydroxymethylglutaryl-CoA synthase (EC 2.3.3.10). Genes: KFE25_007079 (A0A8J5XT55)
  acetoacetyl-CoA + acetyl-CoA + H2O = (3S)-3-hydroxy-3-methylglutaryl-CoA + CoA + H(+) [RHEA:10188]
Step 3 of 3: hydroxymethylglutaryl-CoA reductase (NADPH) (EC 1.1.1.34). Genes: KFE25_005102 (A0A8J5X2M1)
  (R)-mevalonate + 2 NADP(+) + CoA = (3S)-3-hydroxy-3-methylglutaryl-CoA + 2 NADPH + 2 H(+) [RHEA:15989]
